Glutamine biosynthesis in Micavibrio aeruginosavorus ARL-13

Genome GCF_000226315.1 (Bdellovibrionota); 2 of 6 orthologous groups present.

- GdhA, Glutamate dehydrogenase (COG0334; EC 1.4.1.2;EC 1.4.1.4): MICA_RS02825 (WP_014102166.1, 374 aa), MICA_RS07590 (WP_148260448.1, 409 aa), MICA_RS08470 (WP_014103323.1, 396 aa)
- GlnA, Glutamine synthetase (COG0174; EC 6.3.1.2): MICA_RS06555 (WP_014102928.1, 476 aa)
Not found in this genome: GltB1 (COG0067), GltB2 (COG0069), GltB3 (COG0070), GltD (COG0493)
